Succinyl-CoA degradation in Aspergillus bombycis

Class: Ketone metabolism. Proteins placed by automatic annotation (unreviewed entries).

Sub-pathway: acetoacetyl-CoA from succinyl-CoA
Step 1 of 1: 3-oxoacid CoA-transferase (EC 2.8.3.5). Genes: ABOM_011492 (A0A1F7ZLE2), ABOM_009765 (A0A1F7ZP87), ABOM_002290 (A0A1F8ABH7)
  a 3-oxo acid + succinyl-CoA = a 3-oxoacyl-CoA + succinate [RHEA:24564]
